Amino Acid Metabolism in Thermosulfurimonas dismutans S95
Subsystem of EMBL GEMs Thermosulfurimonas dismutans S95, a genome-scale metabolic model of Thermosulfurimonas dismutans S95. It holds 9 reactions and 4 genes.
The model file names no subsystems; reactions are grouped by the subsystem or pathway that their identifiers have in BiGG, VMH, KEGG or MetaCyc, so a group may be only a fragment of its pathway.

- Acetyl-CoA + H2O + Pyruvate → CoA + H+ + Citramalate in the cytosol. Citramalate synthase, encoded by WP_068669803.1.
- Citramalate ⇌ H2O + Citraconate in the cytosol. Citramalate dehydratase, no gene assigned.
- H2O + Citraconate ⇌ D-erythro-3-Methylmalate in the cytosol. 3-methylmalate hydratase (EC 4.2.1.35), no gene assigned.
- NAD+ + D-erythro-3-Methylmalate → H+ + NADH + 2-methyl-3-oxosuccinate in the cytosol. 3-methylmalate dehydrogenase (EC 1.1.1), no gene assigned.
- H+ + 2-methyl-3-oxosuccinate → 2-Oxobutanoate + CO2 in the cytosol. 2-methyl-3-oxosuccinate decarboxylation (EC 4.1.1.3), spontaneous (no gene).
- N2-Acetyl-L-ornithine + L-Glutamate ⇌ N-Acetyl-L-glutamate + Ornithine in the cytosol. Ornithine transacetylase (EC 2.3.1.35), encoded by WP_068670860.1.
- ATP + CoA + 4-Hydroxyphenylacetate → AMP + Diphosphate + 4 Hydroxyphenylacetyl CoA C29H42N7O18P3S in the cytosol. Phenylacetate-CoA ligase (hydroxyphenylacetate) (EC 6.2.1.-), encoded by WP_068668874.1 or WP_068670322.1.
- ATP + CoA + Indole 3 acetate → AMP + Diphosphate + S-2-(indol-3-yl)acetyl-CoA in the cytosol. Phenylacetate-CoA ligase (indoleacetate), encoded by WP_068668874.1 or WP_068670322.1.
- L-Homoserine + O-Phospho-L-serine → O-Phospho-L-homoserine + L-Serine in the cytosol. Phosphoserine:homoserine phosphotransferase, no gene assigned.